Pathway: D-Amino acid metabolism - Shewanella khirikhana
KEGG pathway skh00470
Organism: Shewanella khirikhana (Prokaryotes > Bacteria > other Gammaproteobacteria > Shewanella)
Derived from the reference map by orthology, which does not show that the pathway is active here.
Class: Metabolism > Metabolism of other amino acids

Hydroxyproline degradation, trans-4-hydroxy-L-proline => 2-oxoglutarate (module M00948, complete in this genome)
(1) Hydroxyproline <=> cis-4-Hydroxy-D-proline (R03296, EC 5.1.1.8). Catalysed by 4-hydroxyproline epimerase: STH12_01173.
(2) cis-4-Hydroxy-D-proline => 1-Pyrroline-4-hydroxy-2-carboxylate. cis-4-Hydroxy-D-proline + Acceptor <=> 1-Pyrroline-4-hydroxy-2-carboxylate + Reduced acceptor (R11428, EC 1.5.99.-). Catalysed by D-hydroxyproline dehydrogenase: dadA (STH12_01176).
(3) 1-Pyrroline-4-hydroxy-2-carboxylate => 2,5-Dioxopentanoate. 1-Pyrroline-4-hydroxy-2-carboxylate + H2O <=> 2,5-Dioxopentanoate + Ammonia (R02280, EC 3.5.4.22). Catalysed by 1-pyrroline-4-hydroxy-2-carboxylate deaminase: dapA_1 (STH12_01174).
(4) 2,5-Dioxopentanoate => 2-Oxoglutarate. 2,5-Dioxopentanoate + NADP+ + H2O <=> 2-Oxoglutarate + NADPH + H+ (R00264, EC 1.2.1.26). Catalysed by 2,5-dioxopentanoate dehydrogenase: aldH (STH12_01172).

Further reactions
L-Arginine <=> D-Arginine (R00567, EC 5.1.1.10). Catalysed by amino-acid racemase: STH12_04200.
L-Alanine <=> D-Alanine (R00401, EC 5.1.1.1). Catalysed by alanine racemase: alr (STH12_02977).
D-Alanine => D-Alanyl-D-alanine. ATP + 2 D-Alanine <=> ADP + Orthophosphate + D-Alanyl-D-alanine (R01150, EC 6.3.2.4). Catalysed by D-alanine-D-alanine ligase: ddl_1 (STH12_01593).
L-Glutamine <=> D-Glutamine (R00579, EC 5.1.1.10). Catalysed by amino-acid racemase: STH12_04200.
D-Glutamine => D-Glutamate. D-Glutamine + H2O <=> D-Glutamate + Ammonia (R01579, EC 3.5.1.2). Catalysed by glutaminase: glsA2 (STH12_02269).
D-Glutamate => UDP-N-acetylmuramoyl-L-alanyl-D-glutamate. ATP + UDP-N-acetylmuramoyl-L-alanine + D-Glutamate <=> ADP + Orthophosphate + UDP-N-acetylmuramoyl-L-alanyl-D-glutamate (R02783, EC 6.3.2.9). Catalysed by UDP-N-acetylmuramoylalanine--D-glutamate ligase: murD (STH12_04042).
L-Glutamate <=> D-Glutamate (R00260, EC 5.1.1.3). Catalysed by glutamate racemase: murI (STH12_03882).
L-Serine <=> D-Serine (R00589, EC 5.1.1.10). Catalysed by amino-acid racemase: STH12_04200.
L-Ornithine <=> D-Ornithine (R00672, EC 5.1.1.10). Catalysed by amino-acid racemase: STH12_04200.
L-Cysteine <=> D-Cysteine (R00903, EC 5.1.1.10). Catalysed by amino-acid racemase: STH12_04200.
L-Proline <=> D-Proline (R01255, EC 5.1.1.4). Catalysed by proline racemase: STH12_01175.
LL-2,6-Diaminoheptanedioate <=> meso-2,6-Diaminoheptanedioate (R02735, EC 5.1.1.7). Catalysed by diaminopimelate epimerase: dapF (STH12_03173).
meso-2,6-Diaminoheptanedioate => L-Lysine. meso-2,6-Diaminoheptanedioate <=> L-Lysine + CO2 (R00451, EC 4.1.1.20). Catalysed by diaminopimelate decarboxylase: lysA (STH12_03174).
L-Lysine <=> D-Lysine (R00460, EC 5.1.1.10). Catalysed by amino-acid racemase: STH12_04200.

Modules complete in this genome
Hydroxyproline degradation, trans-4-hydroxy-L-proline => 2-oxoglutarate (M00948)
